MapMan bin: Chromatin organisation > post-translational histone modification > PRC1 bifunctional histone ubiquitination and methylation reader complex
Species: Solanum tuberosum
Database: MapMan bin assignment (PLAZA 5.0)
Identifier: 12.3.6
Parent bin: Chromatin organisation > post-translational histone modification
Child terms with annotated genes: Chromatin organisation > post-translational histone modification > PRC1 bifunctional histone ubiquitination and methylation reader complex > core components (9); Chromatin organisation > post-translational histone modification > PRC1 bifunctional histone ubiquitination and methylation reader complex > associated factors (11)

Chromatin organisation > post-translational histone modification > PRC1 bifunctional histone ubiquitination and methylation reader complex > core components (9):
LOC102578746, LOC102584850, LOC102585198, LOC102589674, LOC102593818, LOC102605523, PGSC0003DMG400005328, PGSC0003DMG400031112, PGSC0003DMG402029710

Chromatin organisation > post-translational histone modification > PRC1 bifunctional histone ubiquitination and methylation reader complex > associated factors (11):
PGSC0003DMG400000673, LOC102578725, LOC102583083, FIN1, LOC102587229, LOC102582635, LOC102605058, LOC102580223, LOC102597045, LOC102592153, PGSC0003DMG401017043
